Methionine Metabolism in Exiguobacterium sibiricum 255 15
Subsystem of EMBL GEMs Exiguobacterium sibiricum 255 15, a genome-scale metabolic model of Exiguobacterium sibiricum 255 15. It holds 16 reactions and 8 genes.
The model file names no subsystems; reactions are grouped by the subsystem or pathway that their identifiers have in BiGG, VMH, KEGG or MetaCyc, so a group may be only a fragment of its pathway.

1. 1 2 dihydroxy 3 keto 5 methylthiopentene dioxygenase  2 keto 4 methylthiobutyrate
   O2 + 1 2 dihydroxy 3 keto 5 methylthiopentene -> Formate + 2-keto-4-methylthiobutyrate  (cytosol)
   Genes: WP_012369333.1

2. Homoserine O trans acetylase, EC 2.3.1.31
   Acetyl-CoA + L-Homoserine <-> Coenzyme A + O Acetyl L homoserine  (cytosol)

3. O acetylhomoserine  thiol  lyase, EC 2.5.1.49
   Hydrogen sulfide + O Acetyl L homoserine -> Acetate + H+ + L-Homocysteine  (cytosol)
   Genes: WP_012371209.1

4. Homocysteine S-methyltransferase, EC 2.1.1.10
   S-Adenosyl-L-methionine + L-Homocysteine -> S-Adenosyl-L-homocysteine + H+ + L-Methionine  (cytosol)
   Genes: WP_012371852.1

5. S-adenosylhomocysteine nucleosidase, EC 3.2.2.9
   S-Adenosyl-L-homocysteine + H2O -> Adenine + S-Ribosyl-L-homocysteine  (cytosol)
   Genes: WP_012370934.1 or WP_041261917.1

6. S-ribosylhomocysteine cleavage enzyme, EC 4.4.1.21
   S-Ribosyl-L-homocysteine -> 4,5-dihydroxy-2,3-pentanedione + L-Homocysteine  (cytosol)
   Genes: WP_012371211.1

7. 4,5-dihydroxy-2,3-pentanedione cyclization (spontaneous)
   4,5-dihydroxy-2,3-pentanedione -> H2O + 4-hydroxy-5-methyl-3(2H)-furanone  (cytosol)
   Genes: none (spontaneous)

8. Homocysteine Methyltransferase, EC 2.1.1.10
   L-Homocysteine + S-Methyl-L-methionine -> H+ + 2 L-Methionine  (cytosol)
   Genes: WP_012371852.1

9. Methionine adenosyltransferase, EC 2.5.1.6
   ATP + H2O + L-Methionine -> S-Adenosyl-L-methionine + Phosphate + Diphosphate  (cytosol)
   Genes: WP_012371152.1

10. Cytosine 5 methyltransferase, EC 2.1.1.37
   S-Adenosyl-L-methionine + Cytosine <-> S-Adenosyl-L-homocysteine + H+ + 5-Methylcytosine  (cytosol)

11. Metb1, EC 2.5.1.48
   L-Cysteine + O Acetyl L homoserine -> Acetate + L-Cystathionine + H+  (cytosol)
   Genes: WP_012371209.1

12. Cystathionine b-lyase, EC 4.4.1.8
   L-Cystathionine + H2O -> L-Homocysteine + Ammonium + Pyruvate  (cytosol)
   Genes: WP_012370602.1

13. Homoserine O-succinyltransferase, EC 2.3.1.46
   L-Homoserine + Succinyl-CoA -> Coenzyme A + O-Succinyl-L-homoserine  (cytosol)

14. O-succinylhomoserine lyase (L-cysteine), EC 2.5.1.48
   L-Cysteine + O-Succinyl-L-homoserine -> L-Cystathionine + H+ + Succinate  (cytosol)
   Genes: WP_012371209.1

15. O-succinylhomoserine lyase (H2S), EC 2.5.1.48
   Hydrogen sulfide + O-Succinyl-L-homoserine -> H+ + L-Homocysteine + Succinate  (cytosol)
   Genes: WP_012371209.1

16. O succinylhomoserine lyase  elimination   reversible, EC 4.2.99.9
   H2O + O-Succinyl-L-homoserine -> 2-Oxobutanoate + H+ + Ammonium + Succinate  (cytosol)
   Genes: WP_012371209.1

Genes: WP_012370934.1, WP_041261917.1, WP_012371209.1, WP_012370602.1, WP_012369333.1, WP_012371852.1, WP_012371152.1, WP_012371211.1